Gluconeogenesis in Cryptobacterium curtum DSM 15641

Class: Carbohydrate biosynthesis. Proteins placed by automatic annotation (unreviewed entries).

Member: fructose-bisphosphatase (EC 3.1.3.11). Genes: Ccur_07950 (C7MNK9)
  beta-D-fructose 1,6-bisphosphate + H2O = beta-D-fructose 6-phosphate + phosphate [RHEA:11064]
Member: triose-phosphate isomerase (EC 5.3.1.1). Genes: tpiA (Ccur_07150, C7MND5)
  D-glyceraldehyde 3-phosphate = dihydroxyacetone phosphate [RHEA:18585]
